A KEGG organism pathway
Organism: Pontibacter actiniarum (Prokaryotes > Bacteria > Bacteroidota > Pontibacter)
Projected from a reference pathway through KEGG orthologs, so not all of it need apply to this organism.
Only part of this genome's gene assignments is listed here.

Reaction sequence 1:
Step 1: L-Methionine => S-Adenosyl-L-methionine. Orthophosphate + Diphosphate + S-Adenosyl-L-methionine <=> ATP + L-Methionine + H2O (R00177, EC 2.5.1.6). Catalysed by S-adenosylmethionine synthetase: CA264_19025.
Step 2: S-Adenosyl-L-methionine => S-Adenosyl-L-homocysteine. S-Adenosyl-L-methionine + DNA cytosine <=> S-Adenosyl-L-homocysteine + 5-Methylcytosine in DNA (R04858, EC 2.1.1.37). Catalysed by DNA (cytosine-5)-methyltransferase 1: CA264_11765, CA264_11770.
Step 3: S-Adenosyl-L-homocysteine => L-Homocysteine. S-Adenosyl-L-homocysteine + H2O <=> Adenosine + L-Homocysteine (R00192, EC 3.13.2.1). Catalysed by adenosylhomocysteinase: CA264_19185.
Step 4: L-Serine + L-Homocysteine => L-Cystathionine. L-Serine + L-Homocysteine <=> L-Cystathionine + H2O (R01290, EC 4.2.1.22). Catalysed by cystathionine beta-synthase: CA264_13755.

Reaction sequence 2:
Step 1: L-Serine <=> O-Acetyl-L-serine. L-Serine + Acetyl-CoA <=> O-Acetyl-L-serine + CoA (R00586, EC 2.3.1.30). Catalysed by serine O-acetyltransferase: CA264_12410, CA264_13475.
Step 2: O-Acetyl-L-serine + Hydrogen sulfide => L-Cysteine. O-Acetyl-L-serine + Hydrogen sulfide <=> L-Cysteine + Acetate (R00897, EC 2.5.1.47). Catalysed by cysteine synthase: CA264_13470.

Reaction sequence 3 (genes listed for only part of it):
Step 1: L-Aspartate => 4-Phospho-L-aspartate. ATP + L-Aspartate <=> ADP + 4-Phospho-L-aspartate (R00480, EC 2.7.2.4). Catalysed by aspartate kinase: CA264_00415, CA264_02395.
Step 2: 4-Phospho-L-aspartate => L-Aspartate 4-semialdehyde. L-Aspartate 4-semialdehyde + Orthophosphate + NADP+ <=> 4-Phospho-L-aspartate + NADPH + H+ (R02291, EC 1.2.1.11). Catalysed by aspartate-semialdehyde dehydrogenase: CA264_18890.
Step 3: L-Aspartate 4-semialdehyde <=> L-Homoserine. L-Homoserine + NAD+ <=> L-Aspartate 4-semialdehyde + NADH + H+ (R01773, EC 1.1.1.3). Catalysed by homoserine dehydrogenase: CA264_02380. Alternatively: L-Homoserine + NADP+ <=> L-Aspartate 4-semialdehyde + NADPH + H+ (R01775, EC 1.1.1.3). Catalysed by homoserine dehydrogenase: CA264_02380.
Step 4: L-Homoserine <=> O-Succinyl-L-homoserine. Succinyl-CoA + L-Homoserine <=> CoA + O-Succinyl-L-homoserine (R01777, EC 2.3.1.46). Catalysed by homoserine O-acetyltransferase/O-succinyltransferase: CA264_02375.
Step 5: O-Succinyl-L-homoserine => L-Cystathionine. Reaction R03260.
Step 6: From the product of step 3: L-Homoserine => O-Phospho-L-homoserine. Reaction R01771.
Step 7: O-Phospho-L-homoserine => L-Cystathionine. Reaction R13363.
Step 8: L-Cystathionine => L-Homocysteine. Reaction R01286.
Step 9: L-Homocysteine => L-Methionine. 5-Methyltetrahydrofolate + L-Homocysteine <=> Tetrahydrofolate + L-Methionine (R00946, EC 2.1.1.13). Catalysed by 5-methyltetrahydrofolate--homocysteine methyltransferase: CA264_16785.

Further reactions:
  S-Adenosylmethioninamine => 5'-Methylthioadenosine. S-Adenosylmethioninamine + Putrescine <=> 5'-Methylthioadenosine + Spermidine (R01920, EC 2.5.1.16). Catalysed by spermidine synthase: CA264_07580.
  L-Cystathionine <=> L-Cysteine. L-Cystathionine + H2O <=> L-Cysteine + Ammonia + 2-Oxobutanoate (R01001, EC 4.4.1.1). Catalysed by cystathionine gamma-lyase: CA264_20315.
  L-Methionine => Methanethiol. L-Methionine + H2O <=> Methanethiol + Ammonia + 2-Oxobutanoate (R00654, EC 4.4.1.11). Catalysed by methionine-gamma-lyase: CA264_17730.
  Methanethiol => L-Methionine. O-Acetyl-L-homoserine + Methanethiol <=> L-Methionine + Acetate (R00651, EC 2.5.1.49). Catalysed by O-acetylhomoserine (thiol)-lyase: CA264_02370.
  L-Homoserine => O-Acetyl-L-homoserine. Acetyl-CoA + L-Homoserine <=> CoA + O-Acetyl-L-homoserine (R01776, EC 2.3.1.31). Catalysed by homoserine O-acetyltransferase/O-succinyltransferase: CA264_02375.
  O-Acetyl-L-homoserine => L-Homocysteine. O-Acetyl-L-homoserine + Hydrogen sulfide <=> L-Homocysteine + Acetate (R01287, EC 2.5.1.49). Catalysed by O-acetylhomoserine (thiol)-lyase: CA264_02370.
  O-Acetyl-L-homoserine => L-Homocysteine. O-Acetyl-L-homoserine + Thiosulfate + Thioredoxin + H+ <=> L-Homocysteine + Sulfite + Thioredoxin disulfide + Acetate (R02026). Catalysed by O-acetylhomoserine (thiol)-lyase: CA264_02370.
  2-Oxobutanoate <=> (S)-2-Aminobutanoate. (S)-2-Aminobutanoate + 2-Oxoglutarate <=> 2-Oxobutanoate + L-Glutamate (R10991, EC 2.6.1.42). Catalysed by branched-chain amino acid aminotransferase: CA264_00175, CA264_06940, CA264_08520.
  O-Succinyl-L-homoserine => L-Homocysteine. O-Succinyl-L-homoserine + Hydrogen sulfide <=> L-Homocysteine + Succinate (R01288, EC 2.5.1.-). Catalysed by O-succinylhomoserine sulfhydrylase: CA264_02530.
  L-Cysteine <=> Pyruvate. L-Cysteine + H2O <=> Hydrogen sulfide + Pyruvate + Ammonia (R00782, EC 4.4.1.1). Catalysed by cystathionine gamma-lyase: CA264_20315.
  3-Sulfino-L-alanine => 3-Sulfinylpyruvate. 3-Sulfino-L-alanine + 2-Oxoglutarate <=> 3-Sulfinylpyruvate + L-Glutamate (R02619, EC 2.6.1.1). Catalysed by aspartate aminotransferase: CA264_01120, CA264_06365, CA264_16265.
  Mercaptopyruvate => Pyruvate. Mercaptopyruvate + Thioredoxin <=> Hydrogen sulfide + Pyruvate + Thioredoxin disulfide (R03105, EC 2.8.1.2). Catalysed by thiosulfate/3-mercaptopyruvate sulfurtransferase: CA264_07665.
  L-Cysteine <=> Mercaptopyruvate. L-Cysteine + 2-Oxoglutarate <=> Mercaptopyruvate + Glutamate (R00896, EC 2.6.1.1). Catalysed by aspartate aminotransferase: CA264_01120, CA264_06365, CA264_16265.
  L-Cysteate <=> 3-Sulfopyruvate. L-Cysteate + 2-Oxoglutarate <=> 3-Sulfopyruvate + L-Glutamate (R02433, EC 2.6.1.1). Catalysed by aspartate aminotransferase: CA264_01120, CA264_06365, CA264_16265.
  L-Cystine => Thiocysteine. L-Cystine + H2O <=> Pyruvate + Ammonia + Thiocysteine (R02408, EC 4.4.1.1). Catalysed by cystathionine gamma-lyase: CA264_20315.
  L-Serine => Dehydroalanine. L-Serine <=> Dehydroalanine + H2O (R00590, EC 4.3.1.17). Catalysed by L-serine dehydratase: CA264_05645, CA264_18210.
  O-Phospho-L-serine <=> 3-Phosphonooxypyruvate. O-Phospho-L-serine + 2-Oxoglutarate <=> 3-Phosphonooxypyruvate + L-Glutamate (R04173, EC 2.6.1.52). Catalysed by phosphoserine aminotransferase: CA264_00840, CA264_13325.
  3-Phosphonooxypyruvate <=> 3-Phospho-D-glycerate. 3-Phospho-D-glycerate + NAD+ <=> 3-Phosphonooxypyruvate + NADH + H+ (R01513, EC 1.1.1.95). Catalysed by D-3-phosphoglycerate dehydrogenase / 2-oxoglutarate reductase: CA264_03865, CA264_11425, CA264_13320.
  O-Phospho-L-serine => L-Cysteine. O-Phospho-L-serine + Hydrogen sulfide <=> L-Cysteine + Orthophosphate (R07274, EC 2.5.1.47). Catalysed by cysteine synthase: CA264_13470.
  1-Aminocyclopropane-1-carboxylate => 2-Oxobutanoate. 1-Aminocyclopropane-1-carboxylate + H2O <=> 2-Oxobutanoate + Ammonia (R00997, EC 3.5.99.7). Catalysed by 1-aminocyclopropane-1-carboxylate deaminase: CA264_15415.
  O-Acetyl-L-serine => S-Sulfo-L-cysteine. O-Acetyl-L-serine + Thiosulfate <=> S-Sulfo-L-cysteine + Acetate (R03132, EC 2.5.1.144). Catalysed by S-sulfo-L-cysteine synthase (O-acetyl-L-serine-dependent): CA264_08940.
  L-Methionine S-oxide => L-Methionine. L-Methionine + Thioredoxin disulfide + H2O <=> L-Methionine S-oxide + Thioredoxin (R02025, EC 1.8.4.14). Catalysed by L-methionine (R)-S-oxide reductase: CA264_04095, CA264_17885.
  (2R)-3-Sulfolactate <=> 3-Sulfopyruvate. (2R)-3-Sulfolactate + NAD+ <=> 3-Sulfopyruvate + NADH + H+ (R07136, EC 1.1.1.37). Catalysed by malate dehydrogenase: CA264_13275.

This pathway is Cysteine and methionine metabolism - Pontibacter actiniarum.
KEGG pathway pact00270
Class: Metabolism > Amino acid metabolism

Cysteine and methionine are sulfur-containing amino acids. Cysteine is synthesized from serine through different pathways in different organism groups. In bacteria and plants, cysteine is converted from serine (via acetylserine) by transfer of hydrogen sulfide. In animals, methionine-derived homocysteine is used as sulfur source and its condensation product with serine (cystathionine) is converted to cysteine. Cysteine is metabolized to pyruvate in multiple routes. Methionine is an essential amino acid, which animals cannot synthesize. In bacteria and plants, methionine is synthesized from aspartate. S-Adenosylmethionine (SAM), synthesized from methionine and ATP, is a methyl group donor in many important transfer reactions including DNA methylation for regulation of gene expression. SAM may also be used to regenerate methionine in the methionine salvage pathway.

Modules complete in this genome:
  Cysteine biosynthesis, serine => cysteine (M00021)
  Methionine degradation (M00035)
  Cysteine biosynthesis, homocysteine + serine => cysteine (M00338)
